Organism: Spirodela polyrhiza
Source: MapMan bin assignment (MapMan store resource 545)

Subcluster B (2):
spipo14g0043300, spipo4g0053100

Subcluster D (1):
spipo19g0004800

Subcluster E (1):
spipo29g0018000

Subcluster G (1):
spipo2g0079200

Subcluster H/CPL1-2 (2):
spipo16g0034100 spipo23g0002600

Subcluster H/CPL3-4 (3):
spipo12g0044800, spipo4g0061600, spipo7g0049700

Subcluster I (2):
spipo18g0039300, spipo9g0015700

Subcluster J (1):
spipo7g0040900

MapMan bin: Protein modification > phosphorylation > protein aspartate phosphatase superfamily > FCP phosphatase families
Identifier: 18.4.26.1
Parent bin: Protein modification > phosphorylation > protein aspartate phosphatase superfamily
Child terms with annotated genes: Protein modification > phosphorylation > protein aspartate phosphatase superfamily > FCP phosphatase families > subcluster B phosphatase (2); Protein modification > phosphorylation > protein aspartate phosphatase superfamily > FCP phosphatase families > subcluster D phosphatase (1); Protein modification > phosphorylation > protein aspartate phosphatase superfamily > FCP phosphatase families > subcluster E phosphatase (1); Protein modification > phosphorylation > protein aspartate phosphatase superfamily > FCP phosphatase families > subcluster G phosphatase (1); Protein modification > phosphorylation > protein aspartate phosphatase superfamily > FCP phosphatase families > subcluster H/CPL1-2 phosphatase (2); Protein modification > phosphorylation > protein aspartate phosphatase superfamily > FCP phosphatase families > subcluster H/CPL3-4 phosphatase (3); Protein modification > phosphorylation > protein aspartate phosphatase superfamily > FCP phosphatase families > subcluster I phosphatase (2); Protein modification > phosphorylation > protein aspartate phosphatase superfamily > FCP phosphatase families > subcluster J phosphatase (1)
